Protein homeostasis > ubiquitin-proteasome system > ubiquitin-fold protein conjugation > ubiquitin conjugation (ubiquitylation) > ubiquitin-ligase E3 activities > RBR-type E3 ligase activities
Oropetium thomaeum, MapMan bin assignment (PLAZA 5.0)

Identifier: 19.2.2.1.4.4
Parent bin: Protein homeostasis > ubiquitin-proteasome system > ubiquitin-fold protein conjugation > ubiquitin conjugation (ubiquitylation) > ubiquitin-ligase E3 activities
Child terms with annotated genes: Protein homeostasis > ubiquitin-proteasome system > ubiquitin-fold protein conjugation > ubiquitin conjugation (ubiquitylation) > ubiquitin-ligase E3 activities > RBR-type E3 ligase activities > E3 ubiquitin ligase (RBR-Ariadne) (6); Protein homeostasis > ubiquitin-proteasome system > ubiquitin-fold protein conjugation > ubiquitin conjugation (ubiquitylation) > ubiquitin-ligase E3 activities > RBR-type E3 ligase activities > E3 ubiquitin ligase (ARA54) (4); Protein homeostasis > ubiquitin-proteasome system > ubiquitin-fold protein conjugation > ubiquitin conjugation (ubiquitylation) > ubiquitin-ligase E3 activities > RBR-type E3 ligase activities > E3 ubiquitin ligase (RBR-Helicase) (2); Protein homeostasis > ubiquitin-proteasome system > ubiquitin-fold protein conjugation > ubiquitin conjugation (ubiquitylation) > ubiquitin-ligase E3 activities > RBR-type E3 ligase activities > plant-specific E3 ubiquitin ligase (RSL/RFA) (7)

Protein homeostasis > ubiquitin-proteasome system > ubiquitin-fold protein conjugation > ubiquitin conjugation (ubiquitylation) > ubiquitin-ligase E3 activities > RBR-type E3 ligase activities > E3 ubiquitin ligase (RBR-Ariadne) (6):
Ot_Chr4_g27777 Ot_Chr4_g27778 Ot_Chr4_gn35171 Ot_Chr6_g11970 Ot_Chr9_g14623 Ot_Chr2_g06406

Protein homeostasis > ubiquitin-proteasome system > ubiquitin-fold protein conjugation > ubiquitin conjugation (ubiquitylation) > ubiquitin-ligase E3 activities > RBR-type E3 ligase activities > E3 ubiquitin ligase (ARA54) (4):
Ot_Chr6_gn37007, Ot_Chr6_gn37008, Ot_Chr6_g01557, Ot_Chr10_g24158

Protein homeostasis > ubiquitin-proteasome system > ubiquitin-fold protein conjugation > ubiquitin conjugation (ubiquitylation) > ubiquitin-ligase E3 activities > RBR-type E3 ligase activities > E3 ubiquitin ligase (RBR-Helicase) (2):
Ot_Chr7_gn37938 Ot_Chr7_g28347

Protein homeostasis > ubiquitin-proteasome system > ubiquitin-fold protein conjugation > ubiquitin conjugation (ubiquitylation) > ubiquitin-ligase E3 activities > RBR-type E3 ligase activities > plant-specific E3 ubiquitin ligase (RSL/RFA) (7):
Ot_Chr10_g26115, Ot_Chr2_g06086, Ot_Chr2_g22219, Ot_Chr2_gn32680, Ot_Chr9_g02162, Ot_Chr9_g02163, Ot_Chr9_g02164
